Heme biosynthesis in Dactylosporangium aurantiacum NRRL B-8018

Genome GCF_025264705.1 (Actinomycetota); 11 of 14 orthologous groups present.

- GlnS, Glutamyl-tRNA synthetase (COG0008; EC 6.1.1.17): Daura_RS43955 (WP_033362439.1, 460 aa)
  tRNA(Glu) + L-glutamate + ATP = L-glutamyl-tRNA(Glu) + AMP + diphosphate
- HemA, Glutamyl-tRNA reductase (COG0373; EC 1.2.1.70): Daura_RS03380 (WP_052387791.1, 432 aa)
  (S)-4-amino-5-oxopentanoate + tRNA(Glu) + NADP(+) = L-glutamyl-tRNA(Glu) + NADPH + H(+)
- HemL, Glutamate-1-semialdehyde aminotransferase (COG0001; EC 5.4.3.8): Daura_RS00725 (WP_033359824.1, 446 aa), Daura_RS06915 (WP_052387524.1, 436 aa), Daura_RS30025 (WP_162189821.1, 1668 aa), Daura_RS42760 (WP_081970109.1, 448 aa)
  (S)-4-amino-5-oxopentanoate = 5-aminolevulinate
- HemB, Delta-aminolevulinic acid dehydratase (porphobilinogen synthase) (COG0113; EC 4.2.1.24): Daura_RS03395 (WP_033363437.1, 326 aa)
  2 5-aminolevulinate = porphobilinogen + 2 H2O + H(+)
- HemC, Porphobilinogen deaminase (COG0181; EC 2.5.1.61): Daura_RS03385 (WP_033363439.1, 309 aa)
  4 porphobilinogen + H2O = hydroxymethylbilane + 4 NH4(+)
- HemD, Uroporphyrinogen-III synthase (COG1587; EC 4.2.1.75): Daura_RS03390 (WP_033363438.1, 527 aa), Daura_RS48155 (WP_033357751.1, 364 aa)
  hydroxymethylbilane = uroporphyrinogen III + H2O
- HemE, Uroporphyrinogen-III decarboxylase (COG0407; EC 4.1.1.37): Daura_RS08820 (WP_033357990.1, 337 aa)
  uroporphyrinogen III + 4 H(+) = coproporphyrinogen III + 4 CO2
- HemN, Coproporphyrinogen III oxidase, SAM-dependent (COG0635; EC 1.3.98.3): Daura_RS41445 (WP_052386101.1, 433 aa), Daura_RS45065 (WP_033364083.1, 398 aa)
  coproporphyrinogen III + 2 S-adenosyl-L-methionine = protoporphyrinogen IX + 2 5'-deoxyadenosine + 2 L-methionine + 2 CO2
- HemY, Protoporphyrinogen IX oxidase (COG1232; EC 1.3.3.4): Daura_RS02070 (WP_211273831.1, 509 aa), Daura_RS08835 (WP_033357992.1, 452 aa)
  protoporphyrinogen IX + 3 O2 = protoporphyrin IX + 3 H2O2
- HemH, Protoheme ferro-lyase (ferrochelatase) (COG0276; EC 4.99.1.1): Daura_RS09930 (WP_033363002.1, 335 aa)
- CysG2, Siroheme synthase (precorrin-2 oxidase/ferrochelatase domain) (COG1648; EC 1.3.1.76): Daura_RS45135 (WP_033364095.1, 406 aa)
  precorrin-2 + NAD(+) = sirohydrochlorin + NADH + 2 H(+)
Not found in this genome: HemF (COG0408), FldA (COG0716), HemJ (COG1981)
